Cellular respiration > glycolysis > cytosolic glycolysis > phosphoglycerate mutase
Schrenkiella parvula, MapMan bin assignment (PLAZA 5.0)

Identifier: 2.1.1.6
Parent bin: Cellular respiration > glycolysis > cytosolic glycolysis

Genes assigned to this bin (2):
- Sp1g07560
- Sp3g04020
